Biotin biosynthesis in Achromobacter spanius

Class: Cofactor biosynthesis. Proteins placed by automatic annotation (unreviewed entries).

Sub-pathway: biotin from 7,8-diaminononanoate
Step 1 of 2: dethiobiotin synthase (EC 6.3.3.3). Genes: bioD (CLM73_18050, A0A2S0I9Z4)
  (7R,8S)-7,8-diammoniononanoate + CO2 + ATP = (4R,5S)-dethiobiotin + ADP + phosphate + 3 H(+) [RHEA:15805]
Step 2 of 2: biotin synthase (EC 2.8.1.6). Genes: bioB (CLM73_21990, A0A2S0IC19)
  (4R,5S)-dethiobiotin + (sulfur carrier)-SH + 2 reduced [2Fe-2S]-[ferredoxin] + 2 S-adenosyl-L-methionine = (sulfur carrier)-H + biotin + 2 5'-deoxyadenosine + 2 L-methionine + 2 oxidized [2Fe-2S]-[ferredoxin] [RHEA:22060]

Not placed at a step:
Member: malonyl-[acyl-carrier protein] O-methyltransferase (EC 2.1.1.197). Genes: bioC (CLM73_26965, A0A2S0IEI1)
  malonyl-[ACP] + S-adenosyl-L-methionine = malonyl-[ACP] methyl ester + S-adenosyl-L-homocysteine [RHEA:17105]
